L-alanine degradation via dehydrogenase pathway in Iocasia frigidifontis

Class: Amino-acid degradation. Proteins placed by automatic annotation (unreviewed entries).

Sub-pathway: NH(3) and pyruvate from L-alanine
Step 1 of 1: alanine dehydrogenase (EC 1.4.1.1). Genes: ald (GM661_04075, A0A8A7K7P1)
  L-alanine + NAD(+) + H2O = pyruvate + NH4(+) + NADH + H(+) [RHEA:18405]
